2-deoxy-D-ribose 1-phosphate degradation in Paenarthrobacter nitroguajacolicus

Class: Carbohydrate degradation. Proteins placed by automatic annotation (unreviewed entries).

Sub-pathway: D-glyceraldehyde 3-phosphate and acetaldehyde from 2-deoxy-alpha-D-ribose 1-phosphate
Step 2 of 2: deoxyribose-phosphate aldolase (EC 4.1.2.4). Genes: deoC (FQP90_00010, A0A558HBQ6)
  2-deoxy-D-ribose 5-phosphate = D-glyceraldehyde 3-phosphate + acetaldehyde [RHEA:12821]
